Organism: Triticum turgidum
Source: MapMan bin assignment (PLAZA 5.0)

Homogentisate solanesyltransferase (2):
TRITD1Av1G205200, TRITD1Bv1G195130

MSBQ-methyltransferase (6):
TRITD4Av1G202330, TRITD5Av1G015320, TRITD5Bv1G014320, TRITD6Av1G152630, TRITD6Bv1G138850, TRITD4Bv1G003110

MapMan bin: Coenzyme metabolism > prenylquinone biosynthesis > plastoquinone biosynthesis
Identifier: 7.8.4
Parent bin: Coenzyme metabolism > prenylquinone biosynthesis
Child terms with annotated genes: Coenzyme metabolism > prenylquinone biosynthesis > plastoquinone biosynthesis > homogentisate solanesyltransferase (HST) (2); Coenzyme metabolism > prenylquinone biosynthesis > plastoquinone biosynthesis > MSBQ-methyltransferase (APG1) (6)
